Trehalose biosynthesis in Zingiber officinale

Class: Glycan biosynthesis. Proteins placed by automatic annotation (unreviewed entries).

Member: trehalose-phosphatase (EC 3.1.3.12). Genes: ZIOFF_072005 (A0A8J5C2C4), ZIOFF_068998 (A0A8J5C3H9), ZIOFF_071169 (A0A8J5ENG5), ZIOFF_073035 (A0A8J5ESH4), ZIOFF_073886 (A0A8J5ETX3), ZIOFF_064411 (A0A8J5EXK1), ZIOFF_060943 (A0A8J5FDC3), ZIOFF_056913 (A0A8J5FH68), ZIOFF_050652 (A0A8J5FLH5), ZIOFF_047485 (A0A8J5FXY2), ZIOFF_041212 (A0A8J5G5M7), ZIOFF_045267 (A0A8J5G6L8), ZIOFF_037142 (A0A8J5GB43), ZIOFF_037191 (A0A8J5GBB7), ZIOFF_040267 (A0A8J5GBR6), ZIOFF_036031 (A0A8J5GI06), ZIOFF_033619 (A0A8J5GKJ7), ZIOFF_033666 (A0A8J5GMG3), ZIOFF_032418 (A0A8J5GNJ7), ZIOFF_005229 (A0A8J5HM56), ZIOFF_061436 (A0A8J5KEK3), ZIOFF_000718 (A0A8J5M6T0)
  alpha,alpha-trehalose 6-phosphate + H2O = alpha,alpha-trehalose + phosphate [RHEA:23420]
